Tryptophan metabolism - Gemmobacter fulvus
KEGG pathway gfu00380
Organism: Gemmobacter fulvus (Prokaryotes > Bacteria > Alphaproteobacteria > Gemmobacter)
Projected from a reference pathway through KEGG orthologs, so not all of it need apply to this organism.
Class: Metabolism > Amino acid metabolism

Reactions:
* L-Tryptophan => L-Formylkynurenine. L-Tryptophan + Oxygen <=> L-Formylkynurenine (R00678, EC 1.13.11.11). Catalysed by tryptophan 2,3-dioxygenase: kynA (KM031_01740).
* 3-Hydroxy-L-kynurenine => 3-Hydroxyanthranilate. 3-Hydroxy-L-kynurenine + H2O <=> 3-Hydroxyanthranilate + L-Alanine (R02668, EC 3.7.1.3). Catalysed by kynureninase: kynU (KM031_01735).
* 3-Hydroxyanthranilate => Cinnavalininate. 2 3-Hydroxyanthranilate + 4 Oxygen <=> Cinnavalininate + 2 Superoxide + 2 Hydrogen peroxide + 2 H+ (R02670, EC 1.11.1.21, 1.11.1.6). Catalysed by catalase: KM031_14040, KM031_21050; catalase-peroxidase: katG (KM031_13985).
* Indole-3-acetaldehyde => Indole-3-acetate. Indole-3-acetaldehyde + NAD+ + H2O <=> Indole-3-acetate + NADH + H+ (R02678, EC 1.2.1.3). Catalysed by aldehyde dehydrogenase (NAD+): KM031_00525, KM031_08235, KM031_13045, KM031_13850, KM031_19360.
* (Indol-3-yl)acetamide => Indole-3-acetate. (Indol-3-yl)acetamide + H2O <=> Indole-3-acetate + Ammonia (R03096, EC 3.5.1.4). Catalysed by amidase: KM031_03935, KM031_19075, KM031_19225.
* L-Formylkynurenine => Formylanthranilate. L-Formylkynurenine + H2O <=> Formylanthranilate + L-Alanine (R03936, EC 3.7.1.3). Catalysed by kynureninase: kynU.
* L-Kynurenine => Anthranilate. L-Kynurenine + H2O <=> Anthranilate + L-Alanine (R00987, EC 3.7.1.3). Catalysed by kynureninase: kynU.
* 3-Hydroxykynurenamine => 4,8-Dihydroxyquinoline. 3-Hydroxykynurenamine + Oxygen <=> 4,8-Dihydroxyquinoline + Ammonia + Hydrogen peroxide (R04907, EC 1.4.3.4). Catalysed by monoamine oxidase: KM031_06290.
* 2-Oxoadipate => Glutaryl-CoA. 2-Oxoadipate + CoA + NAD+ <=> Glutaryl-CoA + CO2 + NADH + H+ (R01933, EC 1.2.1.-). Catalysed by dihydrolipoyl dehydrogenase: lpdA (KM031_01575), lpdA (KM031_13355); 2-oxoglutarate dehydrogenase E2 component (dihydrolipoamide succinyltransferase): odhB (KM031_13345).
* Glutaryl-CoA => Crotonoyl-CoA. Glutaryl-CoA + Electron-transferring flavoprotein <=> Crotonoyl-CoA + Reduced electron-transferring flavoprotein + CO2 (R02488, EC 1.3.8.6). Catalysed by glutaryl-CoA dehydrogenase: KM031_12650.
* Crotonoyl-CoA => (S)-3-Hydroxybutanoyl-CoA. (S)-3-Hydroxybutanoyl-CoA <=> Crotonoyl-CoA + H2O (R03026, EC 4.2.1.17). Catalysed by 3-hydroxyacyl-CoA dehydrogenase / enoyl-CoA hydratase / 3-hydroxybutyryl-CoA epimerase: KM031_03845.
* (S)-3-Hydroxybutanoyl-CoA => Acetoacetyl-CoA. (S)-3-Hydroxybutanoyl-CoA + NAD+ <=> Acetoacetyl-CoA + NADH + H+ (R01975, EC 1.1.1.35). Catalysed by 3-hydroxyacyl-CoA dehydrogenase / enoyl-CoA hydratase / 3-hydroxybutyryl-CoA epimerase: KM031_03845.
* Acetoacetyl-CoA => Acetyl-CoA. 2 Acetyl-CoA <=> CoA + Acetoacetyl-CoA (R00238, EC 2.3.1.9). Catalysed by acetyl-CoA C-acetyltransferase: KM031_00435, KM031_03835, KM031_07970, KM031_11910, KM031_14815.
* 5-Hydroxykynurenamine => 4,6-Dihydroxyquinoline. 5-Hydroxykynurenamine + H2O + Oxygen <=> 4,6-Dihydroxyquinoline + Ammonia + Hydrogen peroxide + H2O (R04908, EC 1.4.3.4). Catalysed by monoamine oxidase: KM031_06290.
* Serotonin => 5-Hydroxyindoleacetaldehyde. Serotonin + H2O + Oxygen <=> 5-Hydroxyindoleacetaldehyde + Ammonia + Hydrogen peroxide (R02908, EC 1.4.3.4). Catalysed by monoamine oxidase: KM031_06290.
* 5-Hydroxyindoleacetaldehyde => 5-Hydroxyindoleacetate. 5-Hydroxyindoleacetaldehyde + NAD+ + H2O <=> 5-Hydroxyindoleacetate + H+ + NADH (R04903, EC 1.2.1.3). Catalysed by aldehyde dehydrogenase (NAD+): KM031_00525, KM031_08235, KM031_13045, KM031_13850, KM031_19360.
* Tryptamine => Indole-3-acetaldehyde. Tryptamine + H2O + Oxygen <=> Indole-3-acetaldehyde + Ammonia + Hydrogen peroxide (R02173, EC 1.4.3.4). Catalysed by monoamine oxidase: KM031_06290.
